A KEGG organism pathway
Organism: Aeromicrobium duanguangcaii (Prokaryotes > Bacteria > Actinomycetota > Aeromicrobium)
The steps and any description are KEGG's general ones. This genome's genes are matched to them by orthology.
Only part of this genome's gene assignments is listed here.

Genes
- NP095_00815: ATP-dependent DNA ligase [K01971; EC 6.5.1.1]

Name of this pathway: Non-homologous end-joining - Aeromicrobium duanguangcaii
KEGG pathway adb03450
Class: Genetic Information Processing > Replication and repair

Nonhomologous end joining (NHEJ) eliminates DNA double-strand breaks (DSBs) by direct ligation. NHEJ involves binding of the KU heterodimer to double-stranded DNA ends, recruitment of DNA-PKcs (MRX complex in yeast), processing of ends, and recruitment of the DNA ligase IV (LIG4)-XRCC4 complex, which brings about ligation. A recent study shows that bacteria accomplish NHEJ using just two proteins (Ku and DNA ligase), whereas eukaryotes require many factors. NHEJ repairs DSBs at all stages of the cell cycle, bringing about the ligation of two DNA DSBs without the need for sequence homology, and so is error-prone.
